# Vancomycin resistance - Agromyces mangrovi Wang et al. 2018
KEGG pathway amav01502
Organism: Agromyces mangrovi Wang et al. 2018 (Prokaryotes > Bacteria > Actinomycetota > Agromyces)
Projected from a reference pathway through KEGG orthologs, so not all of it need apply to this organism.
Class: Human Diseases > Drug resistance: antimicrobial

Genes
- ddl (GCM10025877_01840): D-alanine--D-alanine ligase [K01921; EC 6.3.2.4]
- GCM10025877_15690: hypothetical protein [K01921; EC 6.3.2.4]
- alr (GCM10025877_07810): alanine racemase [K01775; EC 5.1.1.1]
- murF (GCM10025877_31490): UDP-N-acetylmuramoyl-tripeptide--D-alanyl-D-alanine ligase [K01929; EC 6.3.2.10]
- mraY (GCM10025877_31500): phospho-N-acetylmuramoyl-pentapeptide-transferase [K01000; EC 2.7.8.13]
- GCM10025877_05650: hypothetical protein [K07260; EC 3.4.17.14]
- GCM10025877_18790: hypothetical protein [K07260; EC 3.4.17.14]
